A KEGG organism pathway
Organism: Sulfurospirillum barnesii (Prokaryotes > Bacteria > Campylobacterota > Sulfurospirillum)
Genes are placed on KEGG's reference pathway by orthology. The organism may not use every step.

Reaction sequence 1 (genes listed for only part of it):
Step 1: D-Glucose 1-phosphate => dTDP-glucose. dTTP + D-Glucose 1-phosphate <=> Diphosphate + dTDP-glucose (R02328, EC 2.7.7.24). Catalysed by glucose-1-phosphate thymidylyltransferase: Sulba_1884.
Step 2: dTDP-glucose => dTDP-4-oxo-6-deoxy-D-glucose. dTDP-glucose <=> dTDP-4-oxo-6-deoxy-D-glucose + H2O (R06513, EC 4.2.1.46). Catalysed by dTDP-glucose 4,6-dehydratase: Sulba_1883, Sulba_2458.
Step 3: dTDP-4-oxo-6-deoxy-D-glucose => dTDP-4-dehydro-beta-L-rhamnose. Reaction R06514. No gene is listed for this step.
Step 4: dTDP-4-dehydro-beta-L-rhamnose => dTDP-L-rhamnose. Reaction R02777. No gene is listed for this step.

Further reactions:
- D-Glucose 1-phosphate <=> D-Glucose 6-phosphate (R08639, EC 5.4.2.2). Catalysed by phosphomannomutase / phosphoglucomutase: Sulba_1885.
- 1D-myo-Inositol 3-phosphate => myo-Inositol. 1D-myo-Inositol 3-phosphate + H2O <=> myo-Inositol + Orthophosphate (R01187, EC 3.1.3.25). Catalysed by myo-inositol-1(or 4)-monophosphatase: Sulba_0587.

This pathway is Streptomycin biosynthesis - Sulfurospirillum barnesii.
KEGG pathway sba00521
Class: Metabolism > Biosynthesis of other secondary metabolites

Streptomycin is an aminocyclitol-aminoglycoside antibiotic produced by Streptomyces griseus. Streptomycin consists of aminocyclitol (streptidine), 6-deoxyhexose (streptose), and N-methyl-L-glucosamine moieties, which are formed by independent biosynthetic pathways. All of the moieties are derived from D-glucose. The streptidine moiety is synthesized via myo-inositol, which is then oxidized at C-1 and transaminated to give scyllo-inosamine. After phosphorylation, the compound is transamidinated by arginine. The same procedure is repeated at the C-3 position. The streptose moiety is made from D-glucose via a dTDP-glucose pathway. The exact biosynthetic route for the N-methyl-L-glucosamine moiety is unknown, though the biosynthetic gene cluster have been proposed.
